Galactose metabolism in Flavobacterium sinopsychrotolerans

Class: Carbohydrate metabolism. Proteins placed by automatic annotation (unreviewed entries).

Member: UDP-glucose 4-epimerase (EC 5.1.3.2). Genes: SAMN04487942_0597 (A0A1H8IKK1)
  UDP-alpha-D-glucose = UDP-alpha-D-galactose [RHEA:22168]
